L-methionine biosynthesis via salvage pathway in Aurantiacibacter arachoides

Class: Amino-acid biosynthesis. Proteins placed by automatic annotation (unreviewed entries).

Sub-pathway: S-methyl-5-thio-alpha-D-ribose 1-phosphate from S-methyl-5'-thioadenosine (phosphorylase route)
Step 1 of 1: S-methyl-5'-thioadenosine phosphorylase (EC 2.4.2.28). Genes: mtnP (GRI62_02215, A0A845A4A5)
  S-methyl-5'-thioadenosine + phosphate = 5-(methylsulfanyl)-alpha-D-ribose 1-phosphate + adenine [RHEA:11852]
